S-adenosyl-L-methionine biosynthesis in Neisseria canis

Class: Amino-acid biosynthesis. Proteins placed by automatic annotation (unreviewed entries).

Sub-pathway: S-adenosyl-L-methionine from L-methionine
Step 1 of 1: methionine adenosyltransferase (EC 2.5.1.6). Genes: metK (NCTC10296_00121, A0A448D565)
  L-methionine + ATP + H2O = S-adenosyl-L-methionine + phosphate + diphosphate [RHEA:21080]
